# Toluene degradation - Burkholderia lata
KEGG pathway bur00623
Organism: Burkholderia lata (Prokaryotes > Bacteria > Betaproteobacteria > Burkholderia)
Projected from a reference pathway through KEGG orthologs, so not all of it need apply to this organism.
Class: Metabolism > Xenobiotics biodegradation and metabolism

[Reactions]
* Benzaldehyde => Benzoate. Benzaldehyde + NAD+ + H2O <=> Benzoate + NADH + H+ (R01419, EC 1.2.1.28). Catalysed by benzaldehyde dehydrogenase (NAD): Bcep18194_A4913, Bcep18194_A5913.
* Toluene => o-Cresol. Toluene + Oxygen + NADH + H+ <=> o-Cresol + NAD+ + H2O (R03560, EC 1.14.13.243). Catalysed by phenol/toluene 2-monooxygenase (NADH) P3/A3: Bcep18194_B2968; phenol/toluene 2-monooxygenase (NADH) P1/A1: Bcep18194_B2970; phenol/toluene 2-monooxygenase (NADH) P2/A2: Bcep18194_B2969; phenol/toluene 2-monooxygenase (NADH) P4/A4: Bcep18194_B2967; phenol/toluene 2-monooxygenase (NADH) P5/A5: Bcep18194_B2966; phenol/toluene 2-monooxygenase (NADH) P0/A0: Bcep18194_B2971.
* o-Cresol => 2,3-Dihydroxytoluene. o-Cresol + Oxygen + NADH + H+ <=> 2,3-Dihydroxytoluene + NAD+ + H2O (R03608, EC 1.14.13.243). Catalysed by phenol/toluene 2-monooxygenase (NADH) P3/A3: Bcep18194_B2968; phenol/toluene 2-monooxygenase (NADH) P1/A1: Bcep18194_B2970; phenol/toluene 2-monooxygenase (NADH) P2/A2: Bcep18194_B2969; phenol/toluene 2-monooxygenase (NADH) P4/A4: Bcep18194_B2967; phenol/toluene 2-monooxygenase (NADH) P5/A5: Bcep18194_B2966; phenol/toluene 2-monooxygenase (NADH) P0/A0: Bcep18194_B2971.
* 3-Hydroxybenzaldehyde => 3-Hydroxybenzoate. 3-Hydroxybenzaldehyde + NAD+ + H2O <=> 3-Hydroxybenzoate + NADH + H+ (R07667, EC 1.2.1.28). Catalysed by benzaldehyde dehydrogenase (NAD): Bcep18194_A4913, Bcep18194_A5913.
* 4-Hydroxybenzaldehyde => 4-Hydroxybenzoate. 4-Hydroxybenzaldehyde + NAD+ + H2O <=> 4-Hydroxybenzoate + NADH + H+ (R01293, EC 1.2.1.28). Catalysed by benzaldehyde dehydrogenase (NAD): Bcep18194_A4913, Bcep18194_A5913.
* 4-Methylcatechol => 3-Methyl-cis,cis-hexadienedioate. 4-Methylcatechol + Oxygen <=> 3-Methyl-cis,cis-hexadienedioate (R05299, EC 1.13.11.1). Catalysed by catechol 1,2-dioxygenase: Bcep18194_C7045, Bcep18194_B2329.
* 3-Methyl-cis,cis-hexadienedioate => 4-Methylmuconolactone. 4-Methylmuconolactone <=> 3-Methyl-cis,cis-hexadienedioate (R05300, EC 5.5.1.1). Catalysed by muconate cycloisomerase: Bcep18194_B2328, Bcep18194_C7044.
* 3-Methyl-cis,cis-hexadienedioate <=> 3-Methylmuconolactone (R09229, EC 5.5.1.1). Catalysed by muconate cycloisomerase: Bcep18194_B2328, Bcep18194_C7044.
* 3-Chloro-2-methyldienelactone => 3-Chloro-2-methylmaleylacetate. 3-Chloro-2-methyldienelactone + H2O <=> 3-Chloro-2-methylmaleylacetate (R09220, EC 3.1.1.45). Catalysed by carboxymethylenebutenolidase: Bcep18194_B2216, Bcep18194_C6610, Bcep18194_C7069, Bcep18194_C7177, Bcep18194_A3379.
* 2-Chloro-5-methyl-cis-dienelactone => 2-Chloro-5-methylmaleylacetate. 2-Chloro-5-methyl-cis-dienelactone + H2O <=> 2-Chloro-5-methylmaleylacetate (R09222, EC 3.1.1.45). Catalysed by carboxymethylenebutenolidase: Bcep18194_B2216, Bcep18194_C6610, Bcep18194_C7069, Bcep18194_C7177, Bcep18194_A3379.
* 2-Chloro-5-methylmaleylacetate => 5-Methylmaleylacetate. 2-Chloro-5-methylmaleylacetate + NADH + H+ <=> 5-Methylmaleylacetate + NAD+ + Hydrochloric acid (R09223, EC 1.3.1.32). Catalysed by maleylacetate reductase: Bcep18194_B2737, Bcep18194_A4484.
* 5-Methylmaleylacetate => 2-Methyl-3-oxoadipate. 5-Methylmaleylacetate + NADH + H+ <=> 2-Methyl-3-oxoadipate + NAD+ (R09224, EC 1.3.1.32). Catalysed by maleylacetate reductase: Bcep18194_B2737, Bcep18194_A4484.
